adenylosuccinate lyase deficiency pathway
Heterocephalus glaber, Rat Genome Database Pathway Ontology annotations

An autosomal recessive condition resulting from alteration in the de novo purine biosynthetic pathway.

Identifier: PW:0002276
Parent terms: is a inborn error of purine-pyrimidine metabolism pathway
Evidence codes: ISO sequence orthology

Genes annotated directly: ISO from SMPDB (36):
Ada, Adcy10, Adsl, Adss2, Ak1, Ampd1, Aprt, Atad1, Atic, Dguok, Entpd5, Entpd8, Gart, Gda, Gmpr, Gmps, Gucy1a2, Gucy1b1, Guk1, Hprt1, Impdh1, Itpa, LOC101711466, LOC101717182, Nme6,
Nt5c2, Nudt2, Nudt5, Paics, Pfas, Pnp, Ppat, Prps1l1, Rrm1, Rrm2, Xdh
